Organism: Endozoicomonas elysicola. Proteins placed by automatic annotation (unreviewed entries).

Member: protein-tyrosine-phosphatase (EC 3.1.3.48). Genes: GV64_08460 (A0A081K9E6)
  O-phospho-L-tyrosyl-[protein] + H2O = L-tyrosyl-[protein] + phosphate [RHEA:10684]

Pathway: capsule polysaccharide biosynthesis (capsule biogenesis) in Endozoicomonas elysicola.
